Tyrosine metabolism - Planktothrix agardhii
KEGG pathway pagh00350
Organism: Planktothrix agardhii (Prokaryotes > Bacteria > Cyanobacteriota > Planktothrix)
Derived from the reference map by orthology, which does not show that the pathway is active here.
Only part of this genome's gene assignments is listed here.
Class: Metabolism > Amino acid metabolism

Reactions
L-Tyrosine <=> 3-(4-Hydroxyphenyl)pyruvate. L-Tyrosine + 2-Oxoglutarate <=> 3-(4-Hydroxyphenyl)pyruvate + L-Glutamate (R00734, EC 2.6.1.1, 2.6.1.9). Catalysed by aspartate aminotransferase: aspC (NIES204_09410); histidinol-phosphate aminotransferase: hisC (NIES204_08570).
3-(4-Hydroxyphenyl)pyruvate => Homogentisate. 3-(4-Hydroxyphenyl)pyruvate + Oxygen <=> Homogentisate + CO2 (R02521, EC 1.13.11.27). Catalysed by 4-hydroxyphenylpyruvate dioxygenase: NIES204_19740.
Succinate semialdehyde => Succinate. Succinate semialdehyde + NAD+ + H2O <=> Succinate + NADH + H+ (R00713, EC 1.2.1.16). Catalysed by succinate-semialdehyde dehydrogenase / glutarate-semialdehyde dehydrogenase: NIES204_22090.
Succinate semialdehyde => Succinate. Succinate semialdehyde + NADP+ + H2O <=> Succinate + NADPH + H+ (R00714, EC 1.2.1.16, 1.2.1.79). Catalysed by succinate-semialdehyde dehydrogenase / glutarate-semialdehyde dehydrogenase: NIES204_22090.
3,4-Dihydroxyphenylethyleneglycol <=> 3,4-Dihydroxymandelaldehyde. 3,4-Dihydroxyphenylethyleneglycol + NAD+ <=> 3,4-Dihydroxymandelaldehyde + NADH + H+ (R04880, EC 1.1.1.1). Catalysed by acetaldehyde dehydrogenase / alcohol dehydrogenase: NIES204_31890.
